# Type I polyketide structures - Streptomyces cavourensis
KEGG pathway scav01052
Organism: Streptomyces cavourensis (Prokaryotes > Bacteria > Actinomycetota > Streptomyces)
The steps and any description are KEGG's general ones. This genome's genes are matched to them by orthology.
Class: Metabolism > Metabolism of terpenoids and polyketides

## Genes
  CVT27_30475: 3-hydroxyacyl-CoA dehydrogenase [K16024]
  CVT27_30480: acyl carrier protein [K16025]
  CVT27_30485: acyl-CoA dehydrogenase [K16026; EC 1.2.99.11]
  CVT27_30490: hypothetical protein [K16027]
  CVT27_30495: SAM-dependent methyltransferase [K16028]
